Cytoskeleton organisation > endoplasmic reticulum-cytoskeleton-plasma membrane interface
Medicago truncatula, MapMan bin assignment (PLAZA 5.0)

Identifier: 20.7
Parent bin: Cytoskeleton organisation
Child terms with annotated genes: Cytoskeleton organisation > endoplasmic reticulum-cytoskeleton-plasma membrane interface > contact site protein (VAP27) (13); Cytoskeleton organisation > endoplasmic reticulum-cytoskeleton-plasma membrane interface > actin-binding protein (NET3) (2)

Cytoskeleton organisation > endoplasmic reticulum-cytoskeleton-plasma membrane interface > contact site protein (VAP27) (13):
- Medtr0135s0080
- Medtr0753s0030
- Medtr1g081950
- Medtr4g026540
- Medtr4g026620
- Medtr4g026650
- Medtr4g026780
- Medtr4g026830
- Medtr4g027050
- Medtr4g101020
- Medtr4g118760
- Medtr5g012420
- Medtr5g013320

Cytoskeleton organisation > endoplasmic reticulum-cytoskeleton-plasma membrane interface > actin-binding protein (NET3) (2):
Medtr1g088965, Medtr7g108070
